Organism: Magnolia biondii
Source: MapMan bin assignment (PLAZA 5.0)

Genes assigned to this bin (4):
MBI05_g22913_MAGBIO, MBI05_g35600_MAGBIO, MBI05_g45251_MAGBIO, MBI14_g35850_MAGBIO

MapMan bin: Vesicle trafficking > Golgi-ER retrograde trafficking > Coat protein I (COPI) coatomer machinery > coat protein complex > cargo adaptor F-subcomplex > subunit zeta
Identifier: 22.2.1.1.4.4
Parent bin: Vesicle trafficking > Golgi-ER retrograde trafficking > Coat protein I (COPI) coatomer machinery > coat protein complex > cargo adaptor F-subcomplex
